Reactions with no subsystem in Planktothrix mougeotii (part 3 of 3)
Subsystem of Planktothrix_mougeotii_NIVA-CYA_405_net_KBase_model (jackmeersman/ComputationalBiologyResearch), a genome-scale metabolic model of Planktothrix mougeotii. It holds 340 reactions and 320 genes.

- Glycolate + Ubiquinone-8 <-> Glyoxalate + Ubiquinol-8 in the cytosol_0. Glycolate oxidase, encoded by (kb|g.215939.CDS.1087) and (kb|g.215939.CDS.202) and (kb|g.215939.CDS.93).
- NADH + H+ + 2-C-methyl-D-erythritol2-4-cyclodiphosphate -> H2O + NAD + 1-Hydroxy-2-methyl-2-butenyl 4-diphosphate in the cytosol_0. 2C methyl D erythritol 2 4 cyclodiphosphate dehydratase, encoded by kb|g.215939.CDS.3268.
- NAD + (R)-Mandelate <-> NADH + H+ + Benzoylformate in the cytosol_0. rxn02687 (EC 1.1.1.379, 1.2.1.-), encoded by kb|g.215939.CDS.3066.
- NADH + 2 H+ + Riboflavin <-> NAD + Reduced riboflavin in the cytosol_0. reduced riboflavin NAD oxidoreductase (EC 1.5.1.30, 1.5.1.41), encoded by kb|g.215939.CDS.2006.
- NAD + TTP <-> NADP + H+ + dTDP in the cytosol_0. NAD kinase (dTTP) (EC 2.7.1.23), encoded by kb|g.215939.CDS.4047 or kb|g.215939.CDS.4618.
- 24 UDP-N-acetylglucosamine + Palmitoyllipoteichoic acid (n=24), linked, unsubstituted <-> 24 UDP + Palmitoyllipoteichoic acid (n=24), linked, N-acetyl-D-glucosamine in the cytosol_0. palmitoyl-lipoteichoic acid synthesis (n=24), linked, N-acetylglucosamine substituted (EC 2.7.8.-), encoded by kb|g.215939.CDS.1085.
- H2O + gly-pro-L -> Glycine + L-Proline in the cytosol_0. methionyl aminopeptidase, encoded by ((kb|g.215939.CDS.2261 or kb|g.215939.CDS.3667)) or ((kb|g.215939.CDS.4083)).
- O2 + 2 2-Methylbutyryl-CoA -> 2 H2O + 2 Tiglyl-CoA in the cytosol_0. (S)-2-methylbutanoyl-CoA:oxygen 2,3-oxidoreductase (EC 1.3.99.2), encoded by kb|g.215939.CDS.5012.
- ATP + CoA + fa4 -> PPi + AMP + fa4coa in the cytosol_0. FACOAL150(anteiso) (EC 6.2.1.3), encoded by kb|g.215939.CDS.3669 or kb|g.215939.CDS.4020 or kb|g.215939.CDS.4964 or kb|g.215939.CDS.4435 or kb|g.215939.CDS.4691 or kb|g.215939.CDS.3835 or kb|g.215939.CDS.3368 or kb|g.215939.CDS.4501 or kb|g.215939.CDS.3097 or kb|g.215939.CDS.4121 or kb|g.215939.CDS.4820 or kb|g.215939.CDS.5166 or kb|g.215939.CDS.3330 or kb|g.215939.CDS.4578 or kb|g.215939.CDS.5074 or kb|g.215939.CDS.5109 or kb|g.215939.CDS.4001 or kb|g.215939.CDS.5084 or kb|g.215939.CDS.3402 or kb|g.215939.CDS.4902 or kb|g.215939.CDS.3002.
- 0.5 O2 + H+ + Precorrin 3A <-> Precorrin 3B in the cytosol_0. Precorrin 3A + Oxygen <=> Precorrin 3B, encoded by kb|g.215939.CDS.4019.
- 24 UDP-N-acetylglucosamine + Anteisopentadecanoyllipoteichoic acid (n=24), linked, unsubstituted <-> 24 UDP + Anteisopentadecanoyllipoteichoic acid (n=24), linked, N-acetyl-D-glucosamine in the cytosol_0. anteisopentadecanoyl-lipoteichoic acid synthesis (n=24), linked, N-acetylglucosamine substituted (EC 2.7.8.-), encoded by kb|g.215939.CDS.1085.
- H2O + H+ + Biuret <-> CO2 + NH3 + Urea in the cytosol_0. Biuret amidohydrolase (EC 3.5.1.84), encoded by kb|g.215939.CDS.1266 or kb|g.215939.CDS.3059.
- D-Ribose <-> D-Ribulose in the cytosol_0. D ribose aldose ketose isomerase (EC 5.3.1.20), encoded by kb|g.215939.CDS.304.
- ATP + H2CO3 + AIR -> ADP + Phosphate + H+ + 5'-Phosphoribosyl-4-carboxy-5-aminoimidazole in the cytosol_0. NCAIR synthetase and NCAIR mutase, encoded by (kb|g.215939.CDS.4413) and (kb|g.215939.CDS.3229).
- O2 + FMNH2 + hexanesulfonate -> H2O + FMN + H+ + Sulfite + hexanal in the cytosol_0. FMN-dependent monooxygenase (hexanesulfonate), encoded by kb|g.215939.CDS.4793.
- H2O + AIR <-> 0.5 O2 + Phosphate + H+ + Glycolaldehyde + Toxopyrimidine in the cytosol_0. 4-amino-5-hydroxymethyl-2-methylpyrimidine synthetase, encoded by kb|g.215939.CDS.2551.
- ATP + NH3 + Undecaprenyl-diphospho-N-acetylmuramoyl-(N-acetylglucosamine)-L-alanyl-D-glutamyl-L-lysyl-D-alanyl-D-alanine -> ADP + Phosphate + H+ + Undecaprenyl-diphospho-N-acetylmuramoyl-(N-acetylglucosamine)-L-alanyl-D-glutaminyl-L-lysyl-D-alanyl-D-alanine in the cytosol_0. Undecaprenyl-diphospho-N-acetylmuramoyl-(N-acetylglucosamine)- (EC 6.3.1.2), encoded by kb|g.215939.CDS.3429.
- H+ + dATP + GMP <-> GDP + dADP in the cytosol_0. guanylate kinase (GMP:dATP), encoded by kb|g.215939.CDS.2022.
- NAD + 5beta-Cholestane-3alpha,7alpha,26-triol <-> NADH + H+ + 3alpha,7alpha-Dihydroxy-5beta-cholestan-26-al in the cytosol_0. rxn03282 (EC 1.1.1.1), encoded by kb|g.215939.CDS.4694 or kb|g.215939.CDS.2402.
- -> RNA transcription in the cytosol_0. RNA transcription, encoded by (kb|g.215939.CDS.980 or kb|g.215939.CDS.4680 or kb|g.215939.CDS.4291 or kb|g.215939.CDS.1585) and (kb|g.215939.CDS.2637) and (kb|g.215939.CDS.3404) and (kb|g.215939.CDS.4235) and (kb|g.215939.CDS.16) and (kb|g.215939.CDS.4836) and (kb|g.215939.CDS.3237).
- 3-Phospho-D-erythronate <-> H2O + Phosphoenol-4-deoxy-3-tetrulosonate in the cytosol_0. 3-Phospho-D-erythronate hydro-lyase (EC 4.2.1.11), encoded by kb|g.215939.CDS.4710.
- O2 + 4 H+ + 4 Cytochrome c2+ <-> 2 H2O + 4 Cytochrome c3+ in the cytosol_0. Ferrocytochrome-c:oxygen oxidoreductase (EC 1.7.2.1, 1.9.3.1), encoded by ((kb|g.215939.CDS.3683 or kb|g.215939.CDS.4562)) or ((kb|g.215939.CDS.3069 or kb|g.215939.CDS.4461)) or ((kb|g.215939.CDS.2975 or kb|g.215939.CDS.4242)).
- ATP + Protein tyrosine <-> ADP + Protein tyrosine phosphate in the cytosol_0. ATP:[protein]-L-tyrosine O-phosphotransferase (receptor-type) (EC 2.7.10.1, 2.7.10.2, 2.7.12.1), encoded by kb|g.215939.CDS.5091 or kb|g.215939.CDS.77.
- alpha-D-Hexose 1-phosphate <-> alpha-D-Hexose 6-phosphate in the cytosol_0. alpha-D-Hexose 1-phosphate 1,6-phosphomutase (EC 5.4.2.2), encoded by kb|g.215939.CDS.466 or kb|g.215939.CDS.2502.
- Acetyl-CoA + Maltose -> CoA + Acetyl-maltose in the cytosol_0. Acetyl-CoA:maltose O-acetyltransferase (EC 2.3.1.79), encoded by kb|g.215939.CDS.3062.
- H2O + Ala-Leu -> L-Alanine + L-Leucine in the cytosol_0. aminopeptidase (EC 3.4.13.18), encoded by ((kb|g.215939.CDS.3667 or kb|g.215939.CDS.2261)) or ((kb|g.215939.CDS.4083)).
- NADP + 7,8-Dihydrobiopterin <-> NADPH + H+ + Sepiapterin in the cytosol_0. 7,8-Dihydrobiopterin:NADP+ oxidoreductase (EC 1.1.1.153), encoded by kb|g.215939.CDS.820.
- NAD + Secondary alcohol <-> NADH + H+ + Ketone in the cytosol_0. Secondary_alcohol:NAD+ oxidoreductase (EC 1.1.1.1), encoded by kb|g.215939.CDS.4694 or kb|g.215939.CDS.2402.
- ATP + CoA + fa12 -> PPi + AMP + fa12coa in the cytosol_0. FACOAL170(anteiso) (EC 6.2.1.3), encoded by kb|g.215939.CDS.4121 or kb|g.215939.CDS.5166 or kb|g.215939.CDS.4820 or kb|g.215939.CDS.4578 or kb|g.215939.CDS.3330 or kb|g.215939.CDS.5109 or kb|g.215939.CDS.5074 or kb|g.215939.CDS.4020 or kb|g.215939.CDS.3669 or kb|g.215939.CDS.4435 or kb|g.215939.CDS.4964 or kb|g.215939.CDS.3368 or kb|g.215939.CDS.4691 or kb|g.215939.CDS.3835 or kb|g.215939.CDS.4501 or kb|g.215939.CDS.3097 or kb|g.215939.CDS.4902 or kb|g.215939.CDS.3002 or kb|g.215939.CDS.4001 or kb|g.215939.CDS.5084 or kb|g.215939.CDS.3402.
- O2 + 2-Octaprenyl-6-methoxyphenol -> H2O + 2-Octaprenyl-6-methoxy-1,4-benzoquinone in the cytosol_0. 2-octaprenyl-6-methoxyphenol hydroxylase, encoded by kb|g.215939.CDS.2510.
- -> Protein biosynthesis in the cytosol_0. Protein biosynthesis, encoded by (kb|g.215939.CDS.819) and (kb|g.215939.CDS.35) and (kb|g.215939.CDS.1921) and (kb|g.215939.CDS.183) and (kb|g.215939.CDS.937) and (kb|g.215939.CDS.4769) and (kb|g.215939.CDS.3729) and (kb|g.215939.CDS.2685) and (kb|g.215939.CDS.4776) and (kb|g.215939.CDS.4670) and (kb|g.215939.CDS.4371) and (kb|g.215939.CDS.1621) and (kb|g.215939.CDS.1274) and (kb|g.215939.CDS.1169) and (kb|g.215939.CDS.743) and (kb|g.215939.CDS.3784) and (kb|g.215939.CDS.4821) and (kb|g.215939.CDS.4568) and (kb|g.215939.CDS.800) and (kb|g.215939.CDS.203) and (kb|g.215939.CDS.671) and (kb|g.215939.CDS.3423) and (kb|g.215939.CDS.579) and (kb|g.215939.CDS.148) and (kb|g.215939.CDS.3820) and (kb|g.215939.CDS.5114) and (kb|g.215939.CDS.4524) and (kb|g.215939.CDS.4746) and (kb|g.215939.CDS.145) and (kb|g.215939.CDS.3894) and (kb|g.215939.CDS.1942) and (kb|g.215939.CDS.151 or kb|g.215939.CDS.297) and (kb|g.215939.CDS.4463) and (kb|g.215939.CDS.837) and (kb|g.215939.CDS.2907) and (kb|g.215939.CDS.4525) and (kb|g.215939.CDS.2872 or kb|g.215939.CDS.3290) and (kb|g.215939.CDS.4946) and (kb|g.215939.CDS.3772) and (kb|g.215939.CDS.2413) and (kb|g.215939.CDS.897) and (kb|g.215939.CDS.2014) and (kb|g.215939.CDS.670) and (kb|g.215939.CDS.993) and (kb|g.215939.CDS.1382) and (kb|g.215939.CDS.269) and (kb|g.215939.CDS.809) and (kb|g.215939.CDS.64) and (kb|g.215939.CDS.659) and (kb|g.215939.CDS.1500) and (kb|g.215939.CDS.1467) and (kb|g.215939.CDS.4745) and (kb|g.215939.CDS.350) and (kb|g.215939.CDS.143) and (kb|g.215939.CDS.4067) and (kb|g.215939.CDS.53) and (kb|g.215939.CDS.3113) and (kb|g.215939.CDS.849) and (kb|g.215939.CDS.346) and (kb|g.215939.CDS.1126) and (kb|g.215939.CDS.1395) and (kb|g.215939.CDS.4205 or kb|g.215939.CDS.2879) and (kb|g.215939.CDS.604) and (kb|g.215939.CDS.431) and (kb|g.215939.CDS.3026) and (kb|g.215939.CDS.876) and (kb|g.215939.CDS.4791) and (kb|g.215939.CDS.66 or kb|g.215939.CDS.5161) and (kb|g.215939.CDS.3127) and (kb|g.215939.CDS.1664) and (kb|g.215939.CDS.636) and (kb|g.215939.CDS.2927) and (kb|g.215939.CDS.2854) and (kb|g.215939.CDS.222).
- H+ + L-Valine <-> CO2 + Isobutylamine in the cytosol_0. L valine carboxy lyase 2 methylpropanamine forming (EC 4.1.1.14), encoded by kb|g.215939.CDS.4050.
- H2O + Adenosine 3-5-bisphosphate -> Phosphate + AMP in the cytosol_0. Adenosine 3 5 bisphosphate 3 phosphohydrolase (EC 3.1.3.7), encoded by kb|g.215939.CDS.3131.
- O2 + FMNH2 + butanesulfonate -> H2O + FMN + H+ + Sulfite + Butanal in the cytosol_0. FMNH2-dependent monooxygenase (butanesulfonate) (EC 1.14.14.5), encoded by kb|g.215939.CDS.4793.
- ATP + CoA + hexadecenoate -> PPi + AMP + Hexadecenoyl-CoA in the cytosol_0. fatty-acid--CoA ligase (hexadecenoate), peroxisomal, encoded by kb|g.215939.CDS.3002 or kb|g.215939.CDS.4902 or kb|g.215939.CDS.5084 or kb|g.215939.CDS.3402 or kb|g.215939.CDS.4001 or kb|g.215939.CDS.4121 or kb|g.215939.CDS.4578 or kb|g.215939.CDS.3330 or kb|g.215939.CDS.5109 or kb|g.215939.CDS.5074 or kb|g.215939.CDS.4820 or kb|g.215939.CDS.5166 or kb|g.215939.CDS.3835 or kb|g.215939.CDS.4691 or kb|g.215939.CDS.3368 or kb|g.215939.CDS.4501 or kb|g.215939.CDS.3097 or kb|g.215939.CDS.3669 or kb|g.215939.CDS.4020 or kb|g.215939.CDS.4964 or kb|g.215939.CDS.4435.
- UDP-glucosamine <-> UDP-galactosamine in the cytosol_0. UDPglucosamine 4-epimerase (EC 5.1.3.16), encoded by kb|g.215939.CDS.2291 or kb|g.215939.CDS.3388 or kb|g.215939.CDS.3273 or kb|g.215939.CDS.2529.
- 45 UDPglucuronate + 45 UDP-N-acetyl-D-galactosamine <-> 45 UDP + 45 UMP + teichuronic acid (GlcA + GalNac, 45 repeating unit) in the cytosol_0. teichuronic acid (n=45), unlinked, GalNAc-GlcA repeated, encoded by kb|g.215939.CDS.2153.
- ALCTT <-> 2-Oxo-3-hydroxyisovalerate in the cytosol_0. 2-Acetolactate methylmutase (EC 5.4.99.3), encoded by kb|g.215939.CDS.4412.
- hexadecanoyl-acp + Malonyl-acyl-carrierprotein- -> CO2 + ACP + 3-Oxooctodecanoyl-ACP in the cytosol_0. 3-Oxooctodecanoyl-ACP:malonyl-[acyl-carrier-protein] C-acyltransferase (decarboxylating) (EC 2.3.1.0), encoded by (kb|g.215939.CDS.247 or kb|g.215939.CDS.793 or kb|g.215939.CDS.4810) and (kb|g.215939.CDS.1575).
- NADPH + H+ + 3-Oxooctodecanoyl-ACP <-> NADP + 3-Hydroxyoctodecanoyl-ACP in the cytosol_0. 3-Hydroxyoctodecanoyl-ACP:NADP+ oxidoreductase (EC 1.1.1.0), encoded by kb|g.215939.CDS.216 or kb|g.215939.CDS.2776 or kb|g.215939.CDS.3546 or kb|g.215939.CDS.5057 or kb|g.215939.CDS.4540.
- 3-Hydroxyoctodecanoyl-ACP <-> H2O + trans-Octodec-2-enoyl-ACP in the cytosol_0. trans-Octodec-2-enoyl-ACP hydro-lyase (EC 4.2.1.0), encoded by kb|g.215939.CDS.2194.
- NADH + H+ + trans-Octodec-2-enoyl-ACP -> NAD + Octodecanoyl-ACP in the cytosol_0. trans-Octodec-2-enoyl-ACP:NAD+ oxidoreductase (A-specific) (EC 1.3.1.0), encoded by kb|g.215939.CDS.4024.
- UDP-glucose + Gibberellin <-> UDP + Gibberellin 2-O-beta-D-glucoside in the cytosol_0. UDPglucose:gibberellin 2-O-beta-D-glucosyltransferase (EC 2.4.1.176), encoded by kb|g.215939.CDS.3156.
- 24 UDP-N-acetylglucosamine + Isopentadecanoyllipoteichoic acid (n=24), linked, unsubstituted <-> 24 UDP + Isopentadecanoyllipoteichoic acid (n=24), linked, N-acetyl-D-glucosamine in the cytosol_0. isopentadecanoyl-lipoteichoic acid synthesis (n=24), linked, N-acetylglucosamine substituted (EC 2.7.8.-), encoded by kb|g.215939.CDS.1085.
- H2O + 5-Hydroxyisourate -> CO2 + H+ + (R)-Allantoin in the cytosol_0. rxn04132, encoded by unknown gene.
- ATP + Viomycin <-> ADP + H+ + O-Phosphoviomycin in the cytosol_0. ATP:viomycin O-phosphotransferase (EC 2.7.1.103), encoded by kb|g.215939.CDS.306.
- ATP + Protein histidine <-> ADP + H+ + Protein N-pros-phosphohistidine in the cytosol_0. ATP:protein-L-histidine N(pi)-phosphotransferase (EC 2.7.13.1), encoded by kb|g.215939.CDS.4287.
- 24 UDP-N-acetylglucosamine + Isoheptadecanoyllipoteichoic acid (n=24), linked, unsubstituted <-> 24 UDP + Isoheptadecanoyllipoteichoic acid (n=24), linked, N-acetyl-D-glucosamine in the cytosol_0. isoheptadecanoyl-lipoteichoic acid synthesis (n=24), linked, N-acetylglucosamine substituted (EC 2.7.8.-), encoded by kb|g.215939.CDS.1085.
- ATP + CoA + fa1 -> PPi + AMP + fa1coa in the cytosol_0. FACOAL140(ISO) (EC 6.2.1.3), encoded by kb|g.215939.CDS.4435 or kb|g.215939.CDS.4964 or kb|g.215939.CDS.4020 or kb|g.215939.CDS.3669 or kb|g.215939.CDS.4501 or kb|g.215939.CDS.3097 or kb|g.215939.CDS.3368 or kb|g.215939.CDS.4691 or kb|g.215939.CDS.3835 or kb|g.215939.CDS.5166 or kb|g.215939.CDS.4820 or kb|g.215939.CDS.4578 or kb|g.215939.CDS.3330 or kb|g.215939.CDS.5074 or kb|g.215939.CDS.5109 or kb|g.215939.CDS.4121 or kb|g.215939.CDS.4001 or kb|g.215939.CDS.3402 or kb|g.215939.CDS.5084 or kb|g.215939.CDS.4902 or kb|g.215939.CDS.3002.
- 2 DMAPP + Aspulvinone E <-> 2 PPi + 2 H+ + Aspulvinone H in the cytosol_0. Dimethylallyl-diphosphate:aspulvinone-E dimethylallyltransferase (EC 2.5.1.35), encoded by kb|g.215939.CDS.3507.
- H+ + Benzylpenicilloic acid <-> H2O + Penicillin G in the cytosol_0. rxn11599 (EC 3.5.2.6), encoded by kb|g.215939.CDS.340.
- O2 + FMNH2 + ethanesulfonate -> H2O + FMN + H+ + Acetaldehyde + Sulfite in the cytosol_0. FMNH2-dependent monooxygenase (ethanesulfonate), encoded by kb|g.215939.CDS.4793.
- Isopentenyldiphosphate + pendp -> PPi + H+ + all-trans-Hexaprenyl diphosphate in the cytosol_0. PPTT (EC 2.5.1.-, 2.5.1.33), encoded by kb|g.215939.CDS.2254.
- Isopentenyldiphosphate + all-trans-Hexaprenyl diphosphate -> PPi + H+ + all-trans-Heptaprenyl diphosphate in the cytosol_0. trans-hexaprenyltranstransferase (EC 2.5.1.-, 2.5.1.30), encoded by kb|g.215939.CDS.2254.
- Isopentenyldiphosphate + all-trans-Heptaprenyl diphosphate -> PPi + H+ + Farnesylfarnesylgeraniol in the cytosol_0. rxn12008 (EC 2.5.1.-), encoded by kb|g.215939.CDS.2254.
- Isopentenyldiphosphate + Farnesylfarnesylgeraniol -> PPi + H+ + Solanesyl diphosphate in the cytosol_0. E octaprenyl diphosphate isopentenyl diphosphate octaprenyltranstransferase (EC 2.5.1.-, 2.5.1.84, 2.5.1.85), encoded by kb|g.215939.CDS.2254.
- Protein serine <-> [Protein]-D-serine in the cytosol_0. [Protein]-L-serine epimerase (EC 5.1.1.16), encoded by kb|g.215939.CDS.2626.
- H2O + Glycerone-phosphate -> Phosphate + Glycerone in the cytosol_0. Glycerone phosphate phosphohydrolase (alkaline optimum) (EC 3.1.3.1, 3.1.3.2), encoded by kb|g.215939.CDS.3358 or kb|g.215939.CDS.1765 or kb|g.215939.CDS.3528 or kb|g.215939.CDS.418 or kb|g.215939.CDS.862 or kb|g.215939.CDS.2556 or kb|g.215939.CDS.510 or kb|g.215939.CDS.1316 or kb|g.215939.CDS.1658 or kb|g.215939.CDS.2588 or kb|g.215939.CDS.2184 or kb|g.215939.CDS.584 or kb|g.215939.CDS.3186 or kb|g.215939.CDS.58 or kb|g.215939.CDS.1342 or kb|g.215939.CDS.2112 or kb|g.215939.CDS.225.
- 4a-Hydroxytetrahydrobiopterin <-> H2O + Dihydrobiopterin in the cytosol_0. 4a-hydroxytetrahydrobiopterin hydro-lyase (EC 4.2.1.96), encoded by kb|g.215939.CDS.3846.
- ATP + CoA + fa11 -> PPi + AMP + fa11coa in the cytosol_0. FACOAL170(ISO) (EC 6.2.1.3), encoded by kb|g.215939.CDS.3330 or kb|g.215939.CDS.4578 or kb|g.215939.CDS.5074 or kb|g.215939.CDS.5109 or kb|g.215939.CDS.4820 or kb|g.215939.CDS.5166 or kb|g.215939.CDS.4121 or kb|g.215939.CDS.4435 or kb|g.215939.CDS.4964 or kb|g.215939.CDS.3669 or kb|g.215939.CDS.4020 or kb|g.215939.CDS.3097 or kb|g.215939.CDS.4501 or kb|g.215939.CDS.4691 or kb|g.215939.CDS.3368 or kb|g.215939.CDS.3835 or kb|g.215939.CDS.3002 or kb|g.215939.CDS.4902 or kb|g.215939.CDS.4001 or kb|g.215939.CDS.3402 or kb|g.215939.CDS.5084.
- ATP + DPG <-> ADP + Phosphate + H+ + cDPG in the cytosol_0. cyclic 2,3-diphosphoglycerate synthase (EC 4.6.1.-), encoded by kb|g.215939.CDS.4002.
- O2 + 2-Oxoglutarate + Peptide L-aspartate <-> CO2 + Succinate + Peptide 3-hydroxy-L-aspartate in the cytosol_0. Peptide L aspartate 2 oxoglutarate oxygen oxidoreductase 3 hydroxylating (EC 1.14.11.16), encoded by kb|g.215939.CDS.5073.
- Fumarate + Menaquinol 8 <-> Succinate + Menaquinone 8 in the cytosol_0. fumarate reductase (EC 1.3.99.1), encoded by ((kb|g.215939.CDS.4110)) or ((kb|g.215939.CDS.300) and (kb|g.215939.CDS.4110)).
- Fumarate + 2-Demethylmenaquinol 8 <-> Succinate + 2-Demethylmenaquinone 8 in the cytosol_0. fumarate reductase (EC 1.3.99.1), encoded by ((kb|g.215939.CDS.4110)) or ((kb|g.215939.CDS.300) and (kb|g.215939.CDS.4110)).
- NADH + H+ + 2-Demethylmenaquinone 8 -> NAD + 2-Demethylmenaquinol 8 in the cytosol_0. quinone reductase (EC 1.6.5.2, 1.6.5.3), encoded by kb|g.215939.CDS.1696.
- NADPH + H+ + 2-Demethylmenaquinone 8 -> NADP + 2-Demethylmenaquinol 8 in the cytosol_0. quinone reductase (EC 1.6.5.2, 1.6.99.6), encoded by (kb|g.215939.CDS.4382 or kb|g.215939.CDS.4400) and (kb|g.215939.CDS.4007) and (kb|g.215939.CDS.3990) and (kb|g.215939.CDS.775) and (kb|g.215939.CDS.4184) and (kb|g.215939.CDS.4040).
- Glycolate + 2-Demethylmenaquinone 8 -> Glyoxalate + 2-Demethylmenaquinol 8 in the cytosol_0. Glycolate oxidase, encoded by (kb|g.215939.CDS.93) and (kb|g.215939.CDS.202) and (kb|g.215939.CDS.1087).
- 2-Demethylmenaquinone 8 + S-Adenosyl-L-methionine -> Menaquinone 8 + H+ + S-Adenosyl-homocysteine in the cytosol_0. S-adenosylmethione:2-demethylmenaquinone methyltransferase, encoded by unknown gene.
- S-Adenosyl-L-methionine + 2 H+ + Cobalt-precorrin 2 <-> S-Adenosyl-homocysteine + Cobalt-precorrin 3 in the cytosol_0. Cobalt precorrin 2 C20 methyltransferase (EC 2.1.1.151), encoded by kb|g.215939.CDS.4615.
- S-Adenosyl-L-methionine + trans-Aconitate <-> S-Adenosyl-homocysteine + (E)-3-(Methoxycarbonyl)pent-2-enedioate in the cytosol_0. S adenosyl L methionine E prop 1 ene 1 2 3 tricarboxylate 2 O methyltransferase (EC 2.1.1.144), encoded by kb|g.215939.CDS.3570.
- NADH + H+ + Menaquinone 8 -> NAD + Menaquinol 8 in the cytosol_0. NADH dehydrogenase (menaquinone-8 & 0 protons) (EC 1.6.5.3), encoded by kb|g.215939.CDS.1696.
- S-Dihydroorotate + Menaquinone 8 -> Orotate + Menaquinol 8 in the cytosol_0. dihydroorotic acid (menaquinone-8) (EC 1.3.3.1), encoded by kb|g.215939.CDS.924.
- NADPH + H+ + Menaquinone 8 -> NADP + Menaquinol 8 in the cytosol_0. NADPH Quinone Reductase (Menaquinone-8) (EC 1.6.99.6), encoded by (kb|g.215939.CDS.4382 or kb|g.215939.CDS.4400) and (kb|g.215939.CDS.4184) and (kb|g.215939.CDS.4040) and (kb|g.215939.CDS.4007) and (kb|g.215939.CDS.775) and (kb|g.215939.CDS.3990).
- Glycolate + Menaquinone 8 -> Glyoxalate + Menaquinol 8 in the cytosol_0. Glycolate oxidase, encoded by (kb|g.215939.CDS.93) and (kb|g.215939.CDS.202) and (kb|g.215939.CDS.1087).
- 3-Lysolecithin <-> 2-Lysolecithin in the cytosol_0. Lysolecithin 2,3-acylmutase (EC 5.4.1.1), encoded by kb|g.215939.CDS.81 or kb|g.215939.CDS.1058 or kb|g.215939.CDS.1971.
- 24 UDP-N-acetylglucosamine + Stearoyllipoteichoic acid (n=24), linked, unsubstituted <-> 24 UDP + Stearoyllipoteichoic acid (n=24), linked, N-acetyl-D-glucosamine in the cytosol_0. stearoyl-lipoteichoic acid synthesis (n=24), linked, N-acetylglucosamine substituted (EC 2.7.8.-), encoded by kb|g.215939.CDS.1085.
- ATP + CoA + fa3 -> PPi + AMP + fa3coa in the cytosol_0. FACOAL150(ISO) (EC 6.2.1.3), encoded by kb|g.215939.CDS.4435 or kb|g.215939.CDS.4964 or kb|g.215939.CDS.4020 or kb|g.215939.CDS.3669 or kb|g.215939.CDS.4501 or kb|g.215939.CDS.3097 or kb|g.215939.CDS.3835 or kb|g.215939.CDS.4691 or kb|g.215939.CDS.3368 or kb|g.215939.CDS.4820 or kb|g.215939.CDS.5166 or kb|g.215939.CDS.3330 or kb|g.215939.CDS.4578 or kb|g.215939.CDS.5109 or kb|g.215939.CDS.5074 or kb|g.215939.CDS.4121 or kb|g.215939.CDS.4001 or kb|g.215939.CDS.3402 or kb|g.215939.CDS.5084 or kb|g.215939.CDS.4902 or kb|g.215939.CDS.3002.
- NAD + Dihydrolipoamide <-> NADH + H+ + Lipoamide in the cytosol_0. Dihydrolipoamide:NAD+ oxidoreductase (EC 1.8.1.4), encoded by ((kb|g.215939.CDS.3505)) or ((kb|g.215939.CDS.3505)).
- UDP-galactose + D-Galactosyl-1,4-beta-D-glucosyl-R <-> UDP + D-Galactosyl-1,3-beta-D-galactosyl-1,4-beta-D-glucosyl-R in the cytosol_0. UDPgalactose D galactosyl 1 4 beta D glucosyl R beta 1 3 galactosyltransferase (EC 2.4.1.179), encoded by kb|g.215939.CDS.648 or kb|g.215939.CDS.2488.
- 24 UDP-N-acetylglucosamine + Isohexadecanoyllipoteichoic acid (n=24), linked, unsubstituted <-> 24 UDP + Isohexadecanoyllipoteichoic acid (n=24), linked, N-acetyl-D-glucosamine in the cytosol_0. isohexadecanoyl-lipoteichoic acid synthesis (n=24), linked, N-acetylglucosamine substituted (EC 2.7.8.-), encoded by kb|g.215939.CDS.1085.
- O2 + FMNH2 + Isethionate -> H2O + FMN + H+ + Sulfite + Glycolaldehyde in the cytosol_0. FMNH2-dependent monooxygenase (EC 1.14.14.5), encoded by kb|g.215939.CDS.4793.
- ATP + NH3 + Undecaprenyl-diphospho-N-acetylmuramoyl--N-acetylglucosamine-L-ala-D-glu-meso-2-6-diaminopimeloyl-D-ala-D-ala -> ADP + Phosphate + H+ + Undecaprenyl-diphospho-N-acetylmuramoyl-(N-acetylglucosamine)-L-alanyl-D-glutaminyl-meso-2,6-diaminopimeloyl-D-alanyl-D-alanine in the cytosol_0. Undecaprenyl-diphospho-N-acetylmuramoyl-(N-acetylglucosamine)- (EC 6.3.1.2), encoded by kb|g.215939.CDS.3429.
- AMP + Triphosphate <-> ADP + PPi in the cytosol_0. adenylate kinase (Inorganic triphosphate), encoded by kb|g.215939.CDS.386 or kb|g.215939.CDS.4320 or kb|g.215939.CDS.854.
- H2O + 5-Hydroxyisourate -> CO2 + H+ + Allantoin in the cytosol_0. rxn04133, encoded by unknown gene.
- 24 UDP-N-acetylglucosamine + Myristoyllipoteichoic acid (n=24), linked, unsubstituted <-> 24 UDP + Myristoyllipoteichoic acid (n=24), linked, N-acetyl-D-glucosamine in the cytosol_0. myristoyl-lipoteichoic acid synthesis (n=24), linked, N-acetylglucosamine substituted (EC 2.7.8.-), encoded by kb|g.215939.CDS.1085.
- O2 + 2 Isobutyryl-CoA -> 2 H2O + 2 Methacrylyl-CoA in the cytosol_0. 2-Methylpropanoyl-CoA:oxygen 2,3-oxidoreductase (EC 1.3.99.2), encoded by kb|g.215939.CDS.5012.
- 24 UDP-N-acetylglucosamine + Isotetradecanoyllipoteichoic acid (n=24), linked, unsubstituted <-> 24 UDP + Isotetradecanoyllipoteichoic acid (n=24), linked, N-acetyl-D-glucosamine in the cytosol_0. isotetradecanoyl-lipoteichoic acid synthesis (n=24), linked, N-acetylglucosamine substituted (EC 2.7.8.-), encoded by kb|g.215939.CDS.1085.
- ATP + CoA + octadecenoate -> PPi + AMP + Octadecenoyl-CoA in the cytosol_0. fatty-acid--CoA ligase (octadecenoate), encoded by kb|g.215939.CDS.4121 or kb|g.215939.CDS.4820 or kb|g.215939.CDS.5166 or kb|g.215939.CDS.3330 or kb|g.215939.CDS.5074 or kb|g.215939.CDS.4578 or kb|g.215939.CDS.5109 or kb|g.215939.CDS.4020 or kb|g.215939.CDS.3669 or kb|g.215939.CDS.4964 or kb|g.215939.CDS.4435 or kb|g.215939.CDS.3835 or kb|g.215939.CDS.4691 or kb|g.215939.CDS.3368 or kb|g.215939.CDS.3097 or kb|g.215939.CDS.4501 or kb|g.215939.CDS.4902 or kb|g.215939.CDS.3002 or kb|g.215939.CDS.4001 or kb|g.215939.CDS.5084 or kb|g.215939.CDS.3402.
- 2-Dehydropantoate <-> Formaldehyde + 3-Methyl-2-oxobutanoate in the cytosol_0. 2 dehydropantoate formaldehyde lyase 3 methyl 2 oxobutanoate forming (EC 2.1.2.11, 4.1.2.12), encoded by kb|g.215939.CDS.3410.
- NAD + Formaldehyde + Mycothiol <-> NADH + H+ + S-Formylmycothiol in the cytosol_0. formaldehyde:NAD+ oxidoreductase (mycothiol-formylating) (EC 1.2.1.-, 1.2.1.66), encoded by kb|g.215939.CDS.3066.
- NAD + 4-(Phosphonooxy)-threonine <-> NADH + CO2 + 3-Amino-2-oxopropyl phosphate in the cytosol_0. 4-(phosphonooxy)threonine:NAD oxidoreductase (EC 1.1.1.262), encoded by kb|g.215939.CDS.242.
- ATP + heptosyl-heptosyl-kdo2-lipidA -> phospho-heptosyl-heptosyl-kdo2-lipidA + 4 H+ + ADP in the cytosol_0. LPS heptose kinase I (LPS core synthesis), encoded by unknown gene.
- phospho-heptosyl-heptosyl-kdo2-lipidA + ADP-L-glycero-D-manno-heptose -> ADP + heptosyl-phospho-heptosyl-heptosyl-kdo2-lipidA in the cytosol_0. heptosyltransferase III (LPS core synthesis), encoded by unknown gene.
- ATP + heptosyl-phospho-heptosyl-heptosyl-kdo2-lipidA -> phospho-heptosyl-phospho-heptosyl-heptosyl-kdo2-lipidA + H+ + ADP in the cytosol_0. LPS heptose kinase II (LPS core synthesis), encoded by unknown gene.
- CMP-KDO + phospho-heptosyl-phospho-heptosyl-heptosyl-kdo2-lipidA -> CMP + kdo-phospho-heptosyl-phospho-heptosyl-heptosyl-kdo2-lipidA + H+ in the cytosol_0. 3-deoxy-D-manno-octulosonic acid transferase III (LPS core biosynthesis), encoded by unknown gene.
- 4 H+ + dTDP-rhamnose + kdo-phospho-heptosyl-phospho-heptosyl-heptosyl-kdo2-lipidA -> dTDP + inner core oligosaccharide lipid A in the cytosol_0. rhamnosyltransferase I (LPS core biosynthesis), encoded by unknown gene.
- UDP-glucose + inner core oligosaccharide lipid A -> glucosyl-inner core oligosaccharide lipid A + 4 H+ + UDP in the cytosol_0. glucosyltransferase I (LPS core synthesis), encoded by unknown gene.
- glucosyl-inner core oligosaccharide lipid A + UDP-glucose -> UDP + galactosyl-glucosyl-inner core oligosaccharide lipid A in the cytosol_0. galactosyltransferase I (LPS core synthesis), encoded by unknown gene.
- galactosyl-glucosyl-inner core oligosaccharide lipid A + UDP-glucose -> glucosyl-galactosyl-glucosyl-inner core oligosaccharide lipid A + UDP in the cytosol_0. glucosyltransferase II (LPS core synthesis), encoded by unknown gene.
- glucosyl-galactosyl-glucosyl-inner core oligosaccharide lipid A + UDP-glucose -> UDP + glucosyl-glucosyl-galactosyl-glucosyl-inner core oligosaccharide lipid A in the cytosol_0. glucosyltransferase III (LPS core synthesis), encoded by unknown gene.
- glucosyl-glucosyl-galactosyl-glucosyl-inner core oligosaccharide lipid A + ADP-L-glycero-D-manno-heptose -> core oligosaccharide lipid A + ADP in the cytosol_0. heptosyltransferase IV (LPS core synthesis), encoded by unknown gene.
- H2S2O3 + O-Acetyl-L-serine + trdrd -> Acetate + H+ + Sulfite + L-Cysteine + trdox in the cytosol_0. O3 acetyl L serine thiosulfate 2 amino 2 carboxyethyltransferase reducing L cysteine forming (EC 2.5.1.47, 2.5.1.49), encoded by kb|g.215939.CDS.3476.
- H2O + trdox + Peptide-L-methionine <-> trdrd + Peptide-L-methionine (R)-S-oxide in the cytosol_0. peptide-methionine:thioredoxin-disulfide S-oxidoreductase (EC 1.8.4.12), encoded by kb|g.215939.CDS.3677.
- APS + trdrd -> AMP + H+ + Sulfite + trdox in the cytosol_0. AMP sulfite thioredoxin disulfide oxidoreductaseadenosine 5 phosphosulfate forming (EC 1.8.4.10), encoded by kb|g.215939.CDS.4094.
- H2O2 + trdrd -> 2 H2O + trdox in the cytosol_0. hydrogen peroxide reductase (thioredoxin) (EC 1.11.1.-), encoded by kb|g.215939.CDS.3451 or kb|g.215939.CDS.2979 or kb|g.215939.CDS.5061.
- ATP + H2CO3 + Holo-[carboxylase] <-> ADP + Phosphate + H+ + Carboxybiotin-carboxyl-carrier protein in the cytosol_0. biotin-carboxyl-carrier-protein:carbon-dioxide ligase (ADP-forming) (EC 6.3.4.14), encoded by (kb|g.215939.CDS.1979) and (kb|g.215939.CDS.1810) and (kb|g.215939.CDS.3434).
- Acetyl-CoA + Carboxybiotin-carboxyl-carrier protein -> Malonyl-CoA + Holo-[carboxylase] in the cytosol_0. Acetyl-CoA:carbon-dioxide ligase (ADP-forming) (EC 6.4.1.2), encoded by (kb|g.215939.CDS.1212) and (kb|g.215939.CDS.96).
- ADPglucose + glycogen(n-1) <-> ADP + Glycogen in the cytosol_0. glycogen synthase (ADPGlc) (EC 2.4.1.21), encoded by kb|g.215939.CDS.1358 or kb|g.215939.CDS.3049.
- Phosphate + Glycogen <-> Glucose-1-phosphate + glycogen(n-1) in the cytosol_0. 1 4 alpha glucan branching enzyme, encoded by kb|g.215939.CDS.4308 or kb|g.215939.CDS.3471.